Organism: Salinimonas iocasae. Proteins placed by automatic annotation (unreviewed entries).

Sub-pathway: glutathione from L-cysteine and L-glutamate
Step 1 of 2: glutamate--cysteine ligase (EC 6.3.2.2). Genes: gshA (FBQ74_12100, A0A5B7YFS5)
  L-cysteine + L-glutamate + ATP = gamma-L-glutamyl-L-cysteine + ADP + phosphate + H(+) [RHEA:13285]
Step 2 of 2: glutathione synthase (EC 6.3.2.3). Genes: gshB (FBQ74_04310, A0A5B7YAC9)
  gamma-L-glutamyl-L-cysteine + glycine + ATP = glutathione + ADP + phosphate + H(+) [RHEA:13557]

Pathway: glutathione biosynthesis (sulfur metabolism) in Salinimonas iocasae.
